# Solute transport > carrier-mediated transport > MOP superfamily > lipid-linked oligosaccharide transporter (RFT)

Organism: Lotus japonicus
Source: MapMan bin assignment (MapMan store resource 543)

Genes assigned to this bin (1):
- lotjagi3g1v0552300

Identifier: 24.2.4.2
Parent bin: Solute transport > carrier-mediated transport > MOP superfamily
